Pathway: Fatty acid degradation - Glutamicibacter mishrai
KEGG pathway gmi00071
Organism: Glutamicibacter mishrai (Prokaryotes > Bacteria > Actinomycetota > Glutamicibacter)
Derived from the reference map by orthology, which does not show that the pathway is active here.
Only part of this genome's gene assignments is listed here.
Class: Metabolism > Lipid metabolism

beta-Oxidation (module M00087, partly present)
Step 1: Palmitoyl-CoA => trans-Hexadec-2-enoyl-CoA. Palmitoyl-CoA + FAD <=> trans-Hexadec-2-enoyl-CoA + FADH2 (R01279, EC 1.3.3.6). Catalysed by acyl-CoA oxidase: NMP99_08335.
Step 2: trans-Hexadec-2-enoyl-CoA <=> (S)-3-Hydroxyhexadecanoyl-CoA. Reaction R04738.
Step 3: (S)-3-Hydroxyhexadecanoyl-CoA <=> 3-Oxopalmitoyl-CoA. Reaction R04737.
Step 4: 3-Oxopalmitoyl-CoA <=> Tetradecanoyl-CoA + Acetyl-CoA. Tetradecanoyl-CoA + Acetyl-CoA <=> CoA + 3-Oxopalmitoyl-CoA (R03991, EC 2.3.1.16). Catalysed by acetyl-CoA acyltransferase: NMP99_10240.
Step 5: Tetradecanoyl-CoA => trans-Tetradec-2-enoyl-CoA. Tetradecanoyl-CoA + FAD <=> trans-Tetradec-2-enoyl-CoA + FADH2 (R03990, EC 1.3.3.6). Catalysed by acyl-CoA oxidase: NMP99_08335.
Step 6: trans-Tetradec-2-enoyl-CoA <=> (S)-3-Hydroxytetradecanoyl-CoA. Reaction R04740.
Step 7: (S)-3-Hydroxytetradecanoyl-CoA <=> 3-Oxotetradecanoyl-CoA. Reaction R04739.
Step 8: 3-Oxotetradecanoyl-CoA <=> Lauroyl-CoA + Acetyl-CoA. Lauroyl-CoA + Acetyl-CoA <=> CoA + 3-Oxotetradecanoyl-CoA (R03858, EC 2.3.1.16). Catalysed by acetyl-CoA acyltransferase: NMP99_10240.
Step 9: Lauroyl-CoA => 2-trans-Dodecenoyl-CoA. Lauroyl-CoA + FAD <=> 2-trans-Dodecenoyl-CoA + FADH2 (R03857, EC 1.3.3.6). Catalysed by acyl-CoA oxidase: NMP99_08335.
Step 10: 2-trans-Dodecenoyl-CoA <=> (S)-3-Hydroxydodecanoyl-CoA. Reaction R04170.
Step 11: (S)-3-Hydroxydodecanoyl-CoA <=> 3-Oxododecanoyl-CoA. Reaction R04741.
Step 12: 3-Oxododecanoyl-CoA <=> Decanoyl-CoA + Acetyl-CoA. Decanoyl-CoA + Acetyl-CoA <=> CoA + 3-Oxododecanoyl-CoA (R04742, EC 2.3.1.16). Catalysed by acetyl-CoA acyltransferase: NMP99_10240.
Step 13: Decanoyl-CoA => trans-Dec-2-enoyl-CoA. Decanoyl-CoA + FAD <=> trans-Dec-2-enoyl-CoA + FADH2 (R04754, EC 1.3.3.6). Catalysed by acyl-CoA oxidase: NMP99_08335.
Step 14: trans-Dec-2-enoyl-CoA <=> (S)-Hydroxydecanoyl-CoA. Reaction R04744.
Step 15: (S)-Hydroxydecanoyl-CoA <=> 3-Oxodecanoyl-CoA. Reaction R04743.
Step 16: 3-Oxodecanoyl-CoA <=> Octanoyl-CoA + Acetyl-CoA. Octanoyl-CoA + Acetyl-CoA <=> CoA + 3-Oxodecanoyl-CoA (R03778, EC 2.3.1.16). Catalysed by acetyl-CoA acyltransferase: NMP99_10240.
Step 17: Octanoyl-CoA => trans-Oct-2-enoyl-CoA. Octanoyl-CoA + FAD <=> trans-Oct-2-enoyl-CoA + FADH2 (R03777, EC 1.3.3.6). Catalysed by acyl-CoA oxidase: NMP99_08335.
Step 18: trans-Oct-2-enoyl-CoA <=> (S)-3-Hydroxyoctanoyl-CoA. Reaction R04746.
Step 19: (S)-3-Hydroxyoctanoyl-CoA <=> 3-Oxooctanoyl-CoA. Reaction R04745.
Step 20: 3-Oxooctanoyl-CoA <=> Hexanoyl-CoA + Acetyl-CoA. Hexanoyl-CoA + Acetyl-CoA <=> CoA + 3-Oxooctanoyl-CoA (R04747, EC 2.3.1.16). Catalysed by acetyl-CoA acyltransferase: NMP99_10240.
Step 21: Hexanoyl-CoA => trans-Hex-2-enoyl-CoA. Hexanoyl-CoA + FAD <=> trans-Hex-2-enoyl-CoA + FADH2 (R04751, EC 1.3.3.6). Catalysed by acyl-CoA oxidase: NMP99_08335.
Step 22: trans-Hex-2-enoyl-CoA <=> (S)-Hydroxyhexanoyl-CoA. Reaction R04749.
Step 23: (S)-Hydroxyhexanoyl-CoA <=> 3-Oxohexanoyl-CoA. Reaction R04748.
Step 24: 3-Oxohexanoyl-CoA <=> Butanoyl-CoA + Acetyl-CoA. Acetyl-CoA + Butanoyl-CoA <=> CoA + 3-Oxohexanoyl-CoA (R01177, EC 2.3.1.16, 2.3.1.9). Catalysed by acetyl-CoA C-acetyltransferase: NMP99_08345, NMP99_09680, NMP99_11250, NMP99_14695; acetyl-CoA acyltransferase: NMP99_10240.
Step 25: Butanoyl-CoA => Crotonoyl-CoA. Butanoyl-CoA + FAD <=> FADH2 + Crotonoyl-CoA (R01175, EC 1.3.3.6). Catalysed by acyl-CoA oxidase: NMP99_08335.
Step 26: Crotonoyl-CoA <=> (S)-3-Hydroxybutanoyl-CoA. Reaction R03026.
Step 27: (S)-3-Hydroxybutanoyl-CoA <=> Acetoacetyl-CoA. Reaction R01975.
Step 28: Acetoacetyl-CoA <=> Acetyl-CoA. 2 Acetyl-CoA <=> CoA + Acetoacetyl-CoA (R00238, EC 2.3.1.16, 2.3.1.9). Catalysed by acetyl-CoA C-acetyltransferase: NMP99_08345, NMP99_09680, NMP99_11250, NMP99_14695; acetyl-CoA acyltransferase: NMP99_10240.

Further reactions
Hexadecanoic acid <=> Palmitoyl-CoA. ATP + Hexadecanoic acid + CoA <=> AMP + Palmitoyl-CoA + Diphosphate (R01280, EC 6.2.1.3). Catalysed by long-chain-fatty-acid---CoA ligase: NMP99_04525, NMP99_06370, NMP99_14660, NMP99_14950.
Glutaryl-CoA => Crotonoyl-CoA. Glutaryl-CoA + FAD <=> FADH2 + Crotonoyl-CoA + CO2 (R02487, EC 1.3.8.6). Catalysed by glutaryl-CoA dehydrogenase: NMP99_01075, NMP99_03695, NMP99_11255, NMP99_13590.
Primary alcohol <=> Aldehyde. Primary alcohol + NAD+ <=> Aldehyde + NADH + H+ (R00623, EC 1.1.1.1). Catalysed by alcohol dehydrogenase, propanol-preferring: adhP (NMP99_00820).
Aldehyde <=> Fatty acid. Aldehyde + NAD+ + H2O <=> Fatty acid + NADH + H+ (R00631, EC 1.2.1.3). Catalysed by aldehyde dehydrogenase (NAD+): NMP99_00365.
Oxidized rubredoxin => Reduced rubredoxin. 2 Reduced rubredoxin + NAD+ + H+ <=> 2 Oxidized rubredoxin + NADH (R02000, EC 1.18.1.3). Catalysed by 3-phenylpropionate/trans-cinnamate dioxygenase ferredoxin reductase component: NMP99_13965, NMP99_14275.

Modules complete in this genome
beta-Oxidation, acyl-CoA synthesis (M00086)
